A KEGG organism pathway
Organism: Yarrowia lipolytica (Eukaryotes > Fungi > Ascomycetes > Dipodascomycetes)
Derived from the reference map by orthology, which does not show that the pathway is active here.

## Genes
  YALI0C10472g: YALI0C10472p [K03122]
  YALI0F22136g: YALI0F22136p [K03123]
  YALI0C02563g: YALI0C02563p [K03124]
  YALI0B23056g: YALI0B23056p [K03120]
  YALI0F32153g: YALI0F32153p [K23358; EC 2.3.1.48]
  YALI0C13904g: YALI0C13904p [K03128]
  YALI0B00968g: YALI0B00968p [K03132]
  YALI0E03256g: YALI0E03256p [K14649]
  YALI0F13233g: YALI0F13233p [K14650]
  YALI0E18051g: YALI0E18051p [K03134]
  YALI0B14245g: YALI0B14245p [K03130]
  YALI0C03333g: YALI0C03333p [K03126]
  YALI0C05346g: YALI0C05346p [K03131]
  YALI0E23133g: YALI0E23133p [K03133]
  YALI0B18062g: YALI0B18062p [K03140]
  YALI0E17809g: YALI0E17809p [K03135]
  YALI0D09625g: YALI0D09625p [K03127]
  YALI0D05547g: YALI0D05547p [K14651]
  YALI0F26367g: YALI0F26367p [K03136]
  YALI0F14355g: YALI0F14355p [K03137]
  YALI0F12815g: YALI0F12815p [K03138]
  YALI0F15785g: YALI0F15785p [K03139; EC 5.6.2.-]
  YALI0B12452g: YALI0B12452p [K03141]
  YALI0D26862g: YALI0D26862p [K03142]
  YALI0C04367g: YALI0C04367p [K03143]
  YALI0F30173g: YALI0F30173p [K03144]
  YALI0B11726g: YALI0B11726p [K10843; EC 5.6.2.4]
  YALI0F20746g: YALI0F20746p [K10844; EC 5.6.2.3]
  YALI0F17688g: YALI0F17688p [K10845]
  YALI0D04334g: YALI0D04334p [K02202; EC 2.7.11.22, 2.7.11.23]
  YALI0E01826g: YALI0E01826p [K10842]
  YALI0A06996g: YALI0A06996p [K06634]

The pathway described above: Basal transcription factors - Yarrowia lipolytica
KEGG pathway yli03022
Class: Genetic Information Processing > Transcription
